L-phenylalanine biosynthesis in Jeotgalibacillus malaysiensis

Class: Amino-acid biosynthesis. Proteins placed by automatic annotation (unreviewed entries).

Sub-pathway: phenylpyruvate from prephenate
Step 1 of 1: prephenate dehydratase (EC 4.2.1.51). Genes: pheA (JMA_23260, A0A0B5ASU4)
  prephenate + H(+) = 3-phenylpyruvate + CO2 + H2O [RHEA:21648]
